Protoporphyrin-IX biosynthesis in Metabacillus indicus

Class: Porphyrin-containing compound metabolism. Proteins placed by automatic annotation (unreviewed entries).

Sub-pathway: 5-aminolevulinate from L-glutamyl-tRNA(Glu)
Step 1 of 2: glutamyl-tRNA reductase (EC 1.2.1.70). Genes: hemA (GS18_0212325, A0A084GX23)
  (S)-4-amino-5-oxopentanoate + tRNA(Glu) + NADP(+) = L-glutamyl-tRNA(Glu) + NADPH + H(+) [RHEA:12344]
Step 2 of 2: glutamate-1-semialdehyde 2,1-aminomutase (EC 5.4.3.8). Genes: hemL (GS18_0219040, A0A084GJI1), hemL (GS18_0212300, A0A084GX18)
  (S)-4-amino-5-oxopentanoate = 5-aminolevulinate [RHEA:14265]

Sub-pathway: coproporphyrinogen-III from 5-aminolevulinate
Step 1 of 4: porphobilinogen synthase (EC 4.2.1.24). Genes: GS18_0212305 (A0A084GX19)
  2 5-aminolevulinate = porphobilinogen + 2 H2O + H(+) [RHEA:24064]
Step 3 of 4: uroporphyrinogen-III synthase (EC 4.2.1.75). Genes: GS18_0212310 (A0A084GX20)
  hydroxymethylbilane = uroporphyrinogen III + H2O [RHEA:18965]
Step 4 of 4: uroporphyrinogen decarboxylase (EC 4.1.1.37). Genes: hemE (GS18_0221475, A0A084GJ84)
  uroporphyrinogen III + 4 H(+) = coproporphyrinogen III + 4 CO2 [RHEA:19865]
